Complex: Predicted complex CFDP1-H2AC20
Organism: Homo sapiens
Complex Portal accession: CPX-25284

Components:
1. H2AC20 (Histone H2A type 2-C, UniProt Q16777)
2. CFDP1 (Heterochromatin-stabilizing protein CFDP1, UniProt Q9UEE9)

hu.MAP: huMAP3_02186.1
Evidence: machine learning method evidence used in automatic assertion (ECO:0008004)